Organism: Sphagnum fallax
Source: PlantRegMap
Method: promoter scan with the factor's binding motif, no further support

Genes with the motif in their promoter (651):
Sphfalx0152s0028, Sphfalx0039s0109, Sphfalx0014s0204, Sphfalx0015s0257, Sphfalx0339s0001, Sphfalx0000s0431, Sphfalx0000s0690, Sphfalx0065s0049, Sphfalx0098s0024, Sphfalx0321s0015, Sphfalx0077s0077, Sphfalx0342s0009, Sphfalx0124s0007, Sphfalx0003s0115, Sphfalx0009s0216, Sphfalx0114s0004, Sphfalx0126s0030, Sphfalx0040s0081, Sphfalx0002s0087, Sphfalx0075s0065, Sphfalx0084s0018, Sphfalx0027s0062, Sphfalx0018s0155, Sphfalx0004s0048, Sphfalx0110s0018,
Sphfalx0005s0136, Sphfalx0246s0001, Sphfalx0062s0090, Sphfalx0108s0059, Sphfalx0040s0066, Sphfalx0156s0024, Sphfalx0033s0147, Sphfalx0211s0013, Sphfalx0057s0067, Sphfalx0074s0085, Sphfalx0079s0036, Sphfalx0005s0035, Sphfalx0081s0100, Sphfalx0406s0006, Sphfalx0488s0001, Sphfalx0057s0022, Sphfalx0005s0247, Sphfalx0034s0030, Sphfalx0036s0143, Sphfalx0038s0124, Sphfalx0016s0255, Sphfalx0077s0038, Sphfalx0208s0015, Sphfalx0213s0002, Sphfalx0065s0042,
Sphfalx0279s0020, Sphfalx0062s0125, Sphfalx0232s0003, Sphfalx0183s0029, Sphfalx0128s0047, Sphfalx0102s0045, Sphfalx0314s0007, Sphfalx0146s0051, Sphfalx0017s0145, Sphfalx0014s0227, Sphfalx0129s0034, Sphfalx0196s0004, Sphfalx0050s0020, Sphfalx0023s0107, Sphfalx0063s0045, Sphfalx0116s0060, Sphfalx0006s0383, Sphfalx0011s0127, Sphfalx0070s0031, Sphfalx0184s0009, Sphfalx0101s0005, Sphfalx0086s0082, Sphfalx0067s0116, Sphfalx0038s0140, Sphfalx0082s0072,
Sphfalx0037s0011, Sphfalx0171s0042, Sphfalx0169s0031, Sphfalx0002s0284, Sphfalx0020s0193, Sphfalx0022s0044, Sphfalx0064s0039, Sphfalx0023s0068, Sphfalx0009s0305, Sphfalx0290s0008, Sphfalx0053s0013, Sphfalx0001s0280, Sphfalx0140s0015, Sphfalx0060s0003, Sphfalx0013s0161, Sphfalx0203s0028, Sphfalx0011s0079, Sphfalx0394s0002, Sphfalx0009s0288, Sphfalx0351s0010, Sphfalx0199s0005, Sphfalx0086s0028, Sphfalx0022s0073, Sphfalx0314s0005, Sphfalx0016s0080,
Sphfalx0140s0061, Sphfalx0023s0017, Sphfalx0290s0004, Sphfalx0085s0017, Sphfalx0344s0009, Sphfalx0018s0127, Sphfalx0277s0001, Sphfalx0010s0232, Sphfalx0004s0299, Sphfalx0006s0392, Sphfalx0203s0010, Sphfalx0053s0029, Sphfalx0098s0018, Sphfalx0273s0019, Sphfalx0088s0020, Sphfalx0010s0259, Sphfalx0038s0099, Sphfalx0063s0062, Sphfalx0141s0030, Sphfalx0239s0022, Sphfalx0121s0010, Sphfalx0192s0035, Sphfalx0036s0057, Sphfalx0032s0108, Sphfalx0142s0030,
Sphfalx0138s0051, Sphfalx0023s0106, Sphfalx0009s0026, Sphfalx0215s0019, Sphfalx0085s0016, Sphfalx0048s0104, Sphfalx0006s0377, Sphfalx0113s0028, Sphfalx0060s0025, Sphfalx0344s0007, Sphfalx0094s0034, Sphfalx0079s0023, Sphfalx0073s0031, Sphfalx0020s0095, Sphfalx0057s0057, Sphfalx0142s0040, Sphfalx0090s0084, Sphfalx0059s0036, Sphfalx0006s0121, Sphfalx0051s0009, Sphfalx0082s0006, Sphfalx0151s0024, Sphfalx0192s0044, Sphfalx0031s0133, Sphfalx0065s0102,
Sphfalx0103s0068, Sphfalx0089s0030, Sphfalx0061s0100, Sphfalx0011s0064, Sphfalx0081s0088, Sphfalx0201s0001, Sphfalx0026s0064, Sphfalx0162s0054, Sphfalx0007s0044, Sphfalx0000s0726, Sphfalx0215s0010, Sphfalx0025s0156, Sphfalx0012s0115, Sphfalx0013s0073, Sphfalx0164s0010, Sphfalx0074s0099, Sphfalx0072s0105, Sphfalx0094s0011, Sphfalx0035s0125, Sphfalx0000s0741, Sphfalx0016s0071, Sphfalx0060s0107, Sphfalx0040s0116, Sphfalx0000s0645, Sphfalx0015s0258,
Sphfalx0143s0008, Sphfalx0073s0026, Sphfalx0149s0036, Sphfalx0010s0018, Sphfalx0003s0242, Sphfalx0117s0052, Sphfalx0010s0056, Sphfalx0012s0067, Sphfalx0017s0102, Sphfalx0234s0018, Sphfalx0019s0182, Sphfalx0214s0010, Sphfalx0118s0039, Sphfalx0015s0087, Sphfalx0000s0498, Sphfalx0121s0013, Sphfalx0026s0032, Sphfalx0006s0260, Sphfalx0201s0031, Sphfalx0080s0083, Sphfalx0017s0178, Sphfalx0295s0010, Sphfalx0010s0077, Sphfalx0333s0004, Sphfalx0159s0036,
Sphfalx0055s0096, Sphfalx0014s0079, Sphfalx0006s0391, Sphfalx0043s0131, Sphfalx0069s0030, Sphfalx0004s0143, Sphfalx0038s0011, Sphfalx0225s0031, Sphfalx0001s0205, Sphfalx0004s0120, Sphfalx0030s0005, Sphfalx0018s0156, Sphfalx0205s0009, Sphfalx0589s0002, Sphfalx0014s0062, Sphfalx0134s0025, Sphfalx0279s0019, Sphfalx0245s0022, Sphfalx0149s0059, Sphfalx0075s0052, Sphfalx0293s0001, Sphfalx0062s0103, Sphfalx0032s0163, Sphfalx0116s0011, Sphfalx0015s0195,
Sphfalx0078s0051, Sphfalx0003s0178, Sphfalx0094s0002, Sphfalx0016s0251, Sphfalx0100s0029, Sphfalx0250s0009, Sphfalx0005s0178, Sphfalx0043s0113, Sphfalx0014s0205, Sphfalx0007s0015, Sphfalx0149s0035, Sphfalx0099s0039, Sphfalx0062s0104, Sphfalx0020s0050, Sphfalx0104s0005, Sphfalx0048s0076, Sphfalx0288s0008, Sphfalx0019s0096, Sphfalx0110s0041, Sphfalx0019s0188, Sphfalx0113s0074, Sphfalx0020s0056, Sphfalx0009s0157, Sphfalx0172s0026, Sphfalx0127s0002,
Sphfalx0225s0036, Sphfalx0193s0009, Sphfalx0110s0021, Sphfalx0211s0012, Sphfalx0033s0066, Sphfalx0054s0111, Sphfalx0083s0051, Sphfalx0046s0110, Sphfalx0005s0151, Sphfalx0048s0086, Sphfalx0010s0202, Sphfalx0056s0054, Sphfalx0258s0016, Sphfalx0102s0039, Sphfalx0000s0514, Sphfalx0030s0027, Sphfalx0099s0037, Sphfalx0030s0137, Sphfalx0228s0032, Sphfalx0062s0071, Sphfalx0257s0010, Sphfalx0132s0050, Sphfalx0035s0030, Sphfalx0492s0001, Sphfalx0001s0002,
Sphfalx0341s0015, Sphfalx0020s0155, Sphfalx0272s0004, Sphfalx0003s0246, Sphfalx0168s0004, Sphfalx0006s0306, Sphfalx0143s0034, Sphfalx0001s0055, Sphfalx0079s0096, Sphfalx0051s0048, Sphfalx0025s0058, Sphfalx0156s0055, Sphfalx0116s0008, Sphfalx0181s0038, Sphfalx0002s0005, Sphfalx0018s0227, Sphfalx0051s0061, Sphfalx0078s0042, Sphfalx0294s0013, Sphfalx0004s0166, Sphfalx0018s0004, Sphfalx0034s0173, Sphfalx0004s0121, Sphfalx0232s0008, Sphfalx0163s0014,
Sphfalx0016s0032, Sphfalx0097s0079, Sphfalx0323s0010, Sphfalx0012s0258, Sphfalx0198s0004, Sphfalx0118s0026, Sphfalx0235s0022, Sphfalx0022s0110, Sphfalx0292s0007, Sphfalx0152s0021, Sphfalx0006s0229, Sphfalx0422s0006, Sphfalx0026s0108, Sphfalx0002s0325, Sphfalx0018s0206, Sphfalx0097s0075, Sphfalx0138s0039, Sphfalx0172s0010, Sphfalx0079s0102, Sphfalx0293s0023, Sphfalx0182s0018, Sphfalx0071s0075, Sphfalx0050s0081, Sphfalx0212s0017, Sphfalx0306s0008,
Sphfalx0030s0139, Sphfalx0000s0546, Sphfalx0066s0063, Sphfalx0005s0235, Sphfalx0028s0055, Sphfalx0010s0141, Sphfalx0019s0058, Sphfalx0000s0239, Sphfalx0018s0183, Sphfalx0076s0074, Sphfalx0096s0023, Sphfalx0009s0278, Sphfalx0149s0064, Sphfalx0031s0020, Sphfalx0060s0091, Sphfalx0035s0065, Sphfalx0119s0077, Sphfalx0027s0002, Sphfalx0027s0057, Sphfalx0041s0080, Sphfalx0098s0071, Sphfalx0249s0003, Sphfalx0117s0022, Sphfalx0002s0408, Sphfalx0046s0021,
Sphfalx0271s0019, Sphfalx0072s0029, Sphfalx0039s0073, Sphfalx0064s0096, Sphfalx0081s0019, Sphfalx0034s0008, Sphfalx0002s0377, Sphfalx0149s0028, Sphfalx0103s0033, Sphfalx0043s0083, Sphfalx0012s0072, Sphfalx0000s0647, Sphfalx0312s0013, Sphfalx0165s0019, Sphfalx0002s0288, Sphfalx0215s0017, Sphfalx0112s0015, Sphfalx0035s0105, Sphfalx0038s0129, Sphfalx0013s0127, Sphfalx0004s0114, Sphfalx0347s0003, Sphfalx0095s0045, Sphfalx0216s0015, Sphfalx0094s0062,
Sphfalx0008s0124, Sphfalx0208s0018, Sphfalx0002s0171, Sphfalx0091s0079, Sphfalx0028s0061, Sphfalx0061s0105, Sphfalx0407s0004, Sphfalx0110s0059, Sphfalx0047s0013, Sphfalx0160s0004, Sphfalx0074s0041, Sphfalx0008s0189, Sphfalx0081s0071, Sphfalx0049s0025, Sphfalx0021s0050, Sphfalx0248s0012, Sphfalx0047s0017, Sphfalx0207s0031, Sphfalx0008s0202, Sphfalx0040s0160, Sphfalx0063s0001, Sphfalx0325s0014, Sphfalx0258s0006, Sphfalx0072s0033, Sphfalx0016s0248,
Sphfalx0071s0011, Sphfalx0004s0084, Sphfalx0029s0072, Sphfalx0171s0022, Sphfalx0030s0147, Sphfalx0019s0172, Sphfalx0146s0012, Sphfalx0089s0069, Sphfalx0016s0134, Sphfalx0004s0271, Sphfalx0019s0192, Sphfalx0166s0021, Sphfalx0018s0246, Sphfalx0017s0092, Sphfalx0122s0035, Sphfalx0009s0280, Sphfalx0040s0054, Sphfalx0050s0083, Sphfalx0075s0047, Sphfalx0003s0074, Sphfalx0215s0030, Sphfalx0183s0024, Sphfalx0081s0018, Sphfalx0003s0370, Sphfalx0049s0078,
Sphfalx0212s0035, Sphfalx0021s0182, Sphfalx0003s0070, Sphfalx0347s0004, Sphfalx0196s0030, Sphfalx0082s0086, Sphfalx0027s0173, Sphfalx0027s0018, Sphfalx0005s0193, Sphfalx0177s0007, Sphfalx0121s0056, Sphfalx0011s0028, Sphfalx0012s0070, Sphfalx0097s0090, Sphfalx0019s0134, Sphfalx0144s0018, Sphfalx0034s0136, Sphfalx0050s0085, Sphfalx0116s0061, Sphfalx0152s0013, Sphfalx0000s0110, Sphfalx0001s0421, Sphfalx0036s0046, Sphfalx0107s0006, Sphfalx0119s0052,
Sphfalx0129s0001, Sphfalx0012s0094, Sphfalx0103s0076, Sphfalx0009s0316, Sphfalx0035s0108, Sphfalx0117s0050, Sphfalx0041s0067, Sphfalx0009s0287, Sphfalx0045s0116, Sphfalx0038s0135, Sphfalx0000s0561, Sphfalx0062s0034, Sphfalx0017s0028, Sphfalx0195s0014, Sphfalx0038s0141, Sphfalx0145s0043, Sphfalx0257s0009, Sphfalx0124s0031, Sphfalx0029s0086, Sphfalx0305s0014, Sphfalx0002s0098, Sphfalx0222s0006, Sphfalx0019s0087, Sphfalx0021s0062, Sphfalx0081s0091,
Sphfalx0202s0015, Sphfalx0019s0205, Sphfalx0192s0014, Sphfalx0060s0013, Sphfalx0197s0026, Sphfalx0212s0036, Sphfalx0036s0070, Sphfalx0174s0013, Sphfalx0070s0088, Sphfalx0005s0024, Sphfalx0255s0017, Sphfalx0045s0020, Sphfalx0036s0152, Sphfalx0175s0051, Sphfalx0217s0033, Sphfalx0020s0091, Sphfalx0000s0102, Sphfalx0519s0001, Sphfalx0231s0026, Sphfalx0323s0011, Sphfalx0011s0220, Sphfalx0020s0239, Sphfalx0156s0029, Sphfalx0030s0095, Sphfalx0088s0009,
Sphfalx0108s0068, Sphfalx0079s0095, Sphfalx0082s0109, Sphfalx0145s0045, Sphfalx0005s0244, Sphfalx0060s0051, Sphfalx0019s0035, Sphfalx0042s0066, Sphfalx0075s0090, Sphfalx0024s0011, Sphfalx0002s0115, Sphfalx0122s0021, Sphfalx0085s0062, Sphfalx0028s0007, Sphfalx0109s0040, Sphfalx0193s0016, Sphfalx0060s0057, Sphfalx0053s0014, Sphfalx0050s0029, Sphfalx0006s0183, Sphfalx0029s0101, Sphfalx0106s0071, Sphfalx0016s0036, Sphfalx0300s0004, Sphfalx0437s0002,
Sphfalx0200s0001, Sphfalx0017s0022, Sphfalx0053s0027, Sphfalx0003s0051, Sphfalx0074s0020, Sphfalx0020s0020, Sphfalx0128s0052, Sphfalx0023s0032, Sphfalx0000s0698, Sphfalx0075s0005, Sphfalx0027s0169, Sphfalx0032s0059, Sphfalx0062s0023, Sphfalx0002s0385, Sphfalx0274s0023, Sphfalx0016s0121, Sphfalx0029s0073, Sphfalx0347s0001, Sphfalx0008s0091, Sphfalx0068s0070, Sphfalx0140s0031, Sphfalx0128s0045, Sphfalx0051s0093, Sphfalx0009s0072, Sphfalx0041s0092,
Sphfalx0493s0001, Sphfalx0000s0242, Sphfalx0191s0005, Sphfalx0006s0155, Sphfalx0259s0014, Sphfalx0032s0029, Sphfalx0195s0003, Sphfalx0076s0030, Sphfalx0244s0006, Sphfalx0048s0013, Sphfalx0079s0086, Sphfalx0036s0153, Sphfalx0031s0127, Sphfalx0048s0123, Sphfalx0273s0020, Sphfalx0179s0020, Sphfalx0152s0033, Sphfalx0002s0300, Sphfalx0014s0014, Sphfalx0019s0086, Sphfalx0313s0006, Sphfalx0002s0227, Sphfalx0047s0116, Sphfalx0006s0126, Sphfalx0070s0073,
Sphfalx0065s0038, Sphfalx0004s0360, Sphfalx0071s0046, Sphfalx0012s0224, Sphfalx0027s0204, Sphfalx0005s0248, Sphfalx0032s0107, Sphfalx0000s0205, Sphfalx0073s0006, Sphfalx0049s0110, Sphfalx0121s0029, Sphfalx0015s0205, Sphfalx0013s0097, Sphfalx0176s0032, Sphfalx0064s0097, Sphfalx0187s0024, Sphfalx0189s0034, Sphfalx0034s0099, Sphfalx0109s0024, Sphfalx0035s0017, Sphfalx0041s0082, Sphfalx0001s0259, Sphfalx0036s0091, Sphfalx0003s0259, Sphfalx0000s0564,
Sphfalx0096s0010, Sphfalx0028s0146, Sphfalx0085s0030, Sphfalx0017s0075, Sphfalx0113s0041, Sphfalx0003s0325, Sphfalx0052s0055, Sphfalx0043s0031, Sphfalx0119s0078, Sphfalx0138s0018, Sphfalx0004s0263, Sphfalx0062s0136, Sphfalx0172s0009, Sphfalx0039s0135, Sphfalx0213s0013, Sphfalx0262s0013, Sphfalx0005s0263, Sphfalx0024s0165, Sphfalx0046s0108, Sphfalx0317s0008, Sphfalx0003s0371, Sphfalx0369s0009, Sphfalx0026s0158, Sphfalx0230s0015, Sphfalx0059s0059,
Sphfalx0494s0004, Sphfalx0288s0016, Sphfalx0305s0010, Sphfalx0211s0018, Sphfalx0102s0023, Sphfalx0056s0105, Sphfalx0187s0038, Sphfalx0122s0026, Sphfalx0212s0022, Sphfalx0024s0112, Sphfalx0254s0010, Sphfalx0043s0049, Sphfalx0008s0078, Sphfalx0152s0008, Sphfalx0004s0283, Sphfalx0090s0072, Sphfalx0289s0011, Sphfalx0010s0055, Sphfalx0069s0063, Sphfalx0022s0017, Sphfalx0088s0072, Sphfalx0027s0174, Sphfalx0021s0120, Sphfalx0110s0013, Sphfalx0003s0151,
Sphfalx0027s0008

Regulon: Sphfalx0122s0021 targets
